One subsystem of 2799636.3 (emmamglass/ProbioticsAndWomensHealth), a genome-scale metabolic model of Catonella massiliensis: 5 reactions and 3 genes.
The model file names no subsystems; reactions are grouped by the subsystem or pathway that their identifiers have in BiGG, VMH, KEGG or MetaCyc, so a group may be only a fragment of its pathway.
The model names genes by KEGG entries, such as ehl:EHLA_2432. These are probably homologs, not this organism's own genes.

- 4-(Phosphonooxy)-threonine + H2O => 4-Hydroxy-L-threonine + Phosphate in the cytosol. O-Phospho-4-hydroxy-L-threonine phospho-lyase (adding water) (EC 4.2.3.1), encoded by ehl:EHLA_2432.
- 4-(Phosphonooxy)-threonine + 2-Oxoglutarate <=> 2-Oxo-3-hydroxy-4-phosphobutanoate + L-Glutamate in the cytosol. O-Phospho-4-hydroxy-L-threonine:2-oxoglutarate aminotransferase (EC 2.6.1.52), encoded by acel:acsn021_21450.
- Pyridoxal + ATP <=> Pyridoxal phosphate + ADP + H+ in the cytosol. Rxnbwi-11.D (EC 2.7.1.35), encoded by tar:TALC_00785.
- Pyridoxol + ATP <=> Pyridoxine phosphate + ADP + H+ in the cytosol. 2.7.1.35 (Plastidal) (EC 2.7.1.-), encoded by tar:TALC_00785.
- PM + ATP <=> Pyridoxamine phosphate + ADP + H+ in the cytosol. 2.7.1.35 (Plastidal), encoded by tar:TALC_00785.

Genes: ehl:EHLA_2432, acel:acsn021_21450, tar:TALC_00785

Subsystem: Vitamin B6 metabolism